MapMan bin: Lipid metabolism > lipid degradation > sphingolipid degradation > ceramidase activities > neutral ceramidase (NCER)
Species: Zostera marina
Database: MapMan bin assignment (PLAZA 5.0)
Identifier: 5.7.5.2.1
Parent bin: Lipid metabolism > lipid degradation > sphingolipid degradation > ceramidase activities

Genes assigned to this bin (1):
- Zosma04g15510
